Lipid metabolism > fatty acid biosynthesis > plastidial fatty acid synthase (ptFAS) system > acyl carrier protein (ptACP)
Eucalyptus grandis, MapMan bin assignment (PLAZA 5.0)

Identifier: 5.1.4.1
Parent bin: Lipid metabolism > fatty acid biosynthesis > plastidial fatty acid synthase (ptFAS) system

Genes assigned to this bin (8):
Eucgr.H03763 Eucgr.H03757 LOC104425630 Eucgr.J02611 Eucgr.H03739 LOC104415031 LOC104453548 Eucgr.H03718
